Nitrate reduction (assimilation) in Halopseudomonas pachastrellae

Class: Nitrogen metabolism. Proteins placed by automatic annotation (unreviewed entries).

Other members. Genes: BXT89_16450 (A0A1S8DDL1)
